Organism: Nocardioides ginsengisegetis. Proteins placed by automatic annotation (unreviewed entries).

Sub-pathway: N(2)-acetyl-L-ornithine from L-glutamate
Step 1 of 4: amino-acid N-acetyltransferase (EC 2.3.1.1); glutamate N-acetyltransferase (EC 2.3.1.35). Genes: argJ (FB382_001435, A0A7W3P973)
  L-glutamate + acetyl-CoA = N-acetyl-L-glutamate + CoA + H(+) [RHEA:24292]
  N(2)-acetyl-L-ornithine + L-glutamate = N-acetyl-L-glutamate + L-ornithine [RHEA:15349]
Step 2 of 4: acetylglutamate kinase (EC 2.7.2.8). Genes: argB (FB382_001436, A0A7W3P8Z2)
  N-acetyl-L-glutamate + ATP = N-acetyl-L-glutamyl 5-phosphate + ADP [RHEA:14629]
Step 3 of 4: N-acetyl-gamma-glutamyl-phosphate reductase (EC 1.2.1.38). Genes: argC (FB382_001433, A0A7W3P976)
  N-acetyl-L-glutamate 5-semialdehyde + phosphate + NADP(+) = N-acetyl-L-glutamyl 5-phosphate + NADPH + H(+) [RHEA:21588]
Step 4 of 4: acetylornithine transaminase (EC 2.6.1.11). Genes: argD (FB382_001437, A0A7W3IYW5)
  N(2)-acetyl-L-ornithine + 2-oxoglutarate = N-acetyl-L-glutamate 5-semialdehyde + L-glutamate [RHEA:18049]

Sub-pathway: carbamoyl phosphate from bicarbonate
Step 1 of 1: carbamoyl-phosphate synthase (glutamine-hydrolyzing) (EC 6.3.5.5). Genes: carA (FB382_001382, A0A7W3IYM8)
  hydrogencarbonate + L-glutamine + 2 ATP + H2O = carbamoyl phosphate + L-glutamate + 2 ADP + phosphate + 2 H(+) [RHEA:18633]
  L-glutamine + H2O = L-glutamate + NH4(+) [RHEA:15889]
Step 1 of 1: carbamoyl-phosphate synthase (glutamine-hydrolyzing) (EC 6.3.5.5); carbamoyl-phosphate synthase (ammonia) (EC 6.3.4.16). Genes: carB (FB382_001383, A0A7W3IYP9)
  hydrogencarbonate + L-glutamine + 2 ATP + H2O = carbamoyl phosphate + L-glutamate + 2 ADP + phosphate + 2 H(+) [RHEA:18633]
  hydrogencarbonate + NH4(+) + 2 ATP = carbamoyl phosphate + 2 ADP + phosphate + 2 H(+) [RHEA:18029]

Sub-pathway: L-arginine from L-ornithine and carbamoyl phosphate
Step 2 of 3: argininosuccinate synthase (EC 6.3.4.5). Genes: argG (FB382_001440, A0A7W3IYY7)
  L-citrulline + L-aspartate + ATP = 2-(N(omega)-L-arginino)succinate + AMP + diphosphate + H(+) [RHEA:10932]
Step 3 of 3: argininosuccinate lyase (EC 4.3.2.1). Genes: argH (FB382_001441, A0A7W3IYV8)
  2-(N(omega)-L-arginino)succinate = fumarate + L-arginine [RHEA:24020]

Not placed at a step:
Other members. Genes: argR (FB382_001439, A0A7W3IYX2)

Pathway: L-arginine biosynthesis (amino-acid biosynthesis) in Nocardioides ginsengisegetis.
